Organism: Carica papaya
Source: MapMan bin assignment (PLAZA 5.0)

Genes assigned to this bin (1):
- Cpa.g.sc46.7

MapMan bin: Protein biosynthesis > organelle machinery > mitochondrial ribosome > large ribosomal subunit proteome > component mtRPL36
Identifier: 17.7.1.1.29
Parent bin: Protein biosynthesis > organelle machinery > mitochondrial ribosome > large ribosomal subunit proteome
